# Protein modification > phosphorylation > TKL protein kinase superfamily > LRR-XIII protein kinase families

Organism: Vaccinium macrocarpon
Source: MapMan bin assignment (PLAZA 5.0)

Protein modification > phosphorylation > TKL protein kinase superfamily > LRR-XIII protein kinase families > protein kinase (LRR-XIIIa) (2):
vmacro19429, vmacro11988

Protein modification > phosphorylation > TKL protein kinase superfamily > LRR-XIII protein kinase families > protein kinase (LRR-XIIIb) (1):
- vmacro06761

Identifier: 18.4.1.13
Parent bin: Protein modification > phosphorylation > TKL protein kinase superfamily
Child terms with annotated genes: Protein modification > phosphorylation > TKL protein kinase superfamily > LRR-XIII protein kinase families > protein kinase (LRR-XIIIa) (2); Protein modification > phosphorylation > TKL protein kinase superfamily > LRR-XIII protein kinase families > protein kinase (LRR-XIIIb) (1)
